Glutamate biosynthesis IV

Organism: Erythranthe guttata
Source: Plant Reactome R-MGU-1119535; GO: L-glutamate biosynthetic process (GO:0097054)

Inferred computationally, by protein orthology, from the curated rice pathway; names of forms and residue numbers follow that pathway's proteins.

Parent pathway: Amino acid biosynthesis

Steps:

1. glutamate synthesis (NADH dependent) plastidic
NADH + H+ + L-Gln + 2OG -> NAD+ + 2 L-Glu
Location: plastid stroma
Catalyst: Migut.F00228.1, glutamate synthase (NADH) activity (EC 1.4.1.14)
Where:
  L-Gln = L-glutamine zwitterion
  2OG = 2-oxoglutarate(2-)
  L-Glu = L-glutamate(1-)
Follows, from another pathway: Formation of L-Gln from L-Glu in cytosol (in Glutamine biosynthesis I)

Members (1): Migut.F00228.1